L-proline biosynthesis in Sphingomonas desiccabilis

Class: Amino-acid biosynthesis. Proteins placed by automatic annotation (unreviewed entries).

Sub-pathway: L-glutamate 5-semialdehyde from L-glutamate
Step 1 of 2: glutamate 5-kinase (EC 2.7.2.11). Genes: proB (EO081_10585, A0A4Q2ISX7)
  L-glutamate + ATP = L-glutamyl 5-phosphate + ADP [RHEA:14877]
Step 2 of 2: glutamate-5-semialdehyde dehydrogenase (EC 1.2.1.41). Genes: proA (EO081_10245, A0A4Q2ISX9)
  L-glutamate 5-semialdehyde + phosphate + NADP(+) = L-glutamyl 5-phosphate + NADPH + H(+) [RHEA:19541]

Sub-pathway: L-proline from L-glutamate 5-semialdehyde
Step 1 of 1: pyrroline-5-carboxylate reductase (EC 1.5.1.2). Genes: proC (EO081_05765, A0A4Q2J0B6)
  L-proline + NADP(+) = (S)-1-pyrroline-5-carboxylate + NADPH + 2 H(+) [RHEA:14109]
  L-proline + NAD(+) = (S)-1-pyrroline-5-carboxylate + NADH + 2 H(+) [RHEA:14105]
